One subsystem of EMBL GEMs Bartonella tamiae Th307, a genome-scale metabolic model of Bartonella tamiae Th307: 3 reactions and 2 genes.
The model file names no subsystems; reactions are grouped by the subsystem or pathway that their identifiers have in BiGG, VMH, KEGG or MetaCyc, so a group may be only a fragment of its pathway.

- Farnesyl diphosphate + 7 Isopentenyl diphosphate -> 7 Diphosphate + All trans Decaprenyl diphosphate in the cytosol. Decaprenyl synthase (EC 2.5.1.91), encoded by WP_008039345.1.
- Isopentenyl diphosphate + All trans Decaprenyl diphosphate -> Diphosphate + Undecaprenyl diphosphate in the cytosol. Undecaprenyl-diphosphate synthase, encoded by WP_008039345.1.
- 2-C-methyl-D-erythritol 2,4-cyclodiphosphate + H+ -> 1-hydroxy-2-methyl-2-(E)-butenyl 4-diphosphate + H2O in the cytosol. 2C-methyl-D-erythritol 2,4 cyclodiphosphate dehydratase, encoded by WP_008037513.1.

Genes: WP_008039345.1, WP_008037513.1

Subsystem: Polyprenyl Metabolism